Organism: Lachnoclostridium phytofermentans ISDg. Proteins placed by automatic annotation (unreviewed entries).

Member: apolipoprotein N-acyltransferase (EC 2.3.1.269). Genes: lnt (Cphy_1912, A9KHJ6)
  N-terminal S-1,2-diacyl-sn-glyceryl-L-cysteinyl-[lipoprotein] + a glycerophospholipid = N-acyl-S-1,2-diacyl-sn-glyceryl-L-cysteinyl-[lipoprotein] + a 2-acyl-sn-glycero-3-phospholipid + H(+) [RHEA:48228]

Pathway: lipoprotein biosynthesis (N-acyl transfer) (protein modification) in Lachnoclostridium phytofermentans ISDg.
